EMBL GEMs Streptomyces azureus ATCC 14921: Fatty Acid Degradation
Organism: Streptomyces azureus ATCC 14921
3 reactions and 8 genes.
The model file names no subsystems; reactions are grouped by the subsystem or pathway that their identifiers have in BiGG, VMH, KEGG or MetaCyc, so a group may be only a fragment of its pathway.

reaction | equation | compartment | EC | gene rule | PMID
Acyl-CoA dehydrogenase (butanoyl-CoA) | Crotonoyl-CoA + H+ + Nicotinamide adenine dinucleotide - reduced -> Butanoyl-CoA + Nicotinamide adenine dinucleotide | cytosol | 1.3.99.2 | WP_059415833.1 or WP_059423596.1 or WP_059424800.1 or WP_099054673.1 | -
Acyl-CoA dehydrogenase (hexanoyl-CoA) | H+ + Trans-Hex-2-enoyl-CoA + Nicotinamide adenine dinucleotide - reduced -> Hexanoyl-CoA (n-C6:0CoA) + Nicotinamide adenine dinucleotide | cytosol | 1.3.1.44 | WP_059423596.1 or WP_099054673.1 | -
Fatty acid  CoA ligase  tetradecanoate | ATP + Coenzyme A + Tetradecanoate (n-C14:0) -> AMP + Diphosphate + Tetradecanoyl-CoA (n-C14:0CoA) | cytosol | - | WP_059414295.1 or WP_059419617.1 or WP_059420234.1 or WP_059421536.1 | -